Chlorophyll biosynthesis in Sphingomonas sanxanigenens DSM 19645 = NX02

Class: Porphyrin-containing compound metabolism. Proteins placed by automatic annotation (unreviewed entries).

Member: magnesium-protoporphyrin IX monomethyl ester (oxidative) cyclase (EC 1.14.13.81). Genes: acsF (NX02_18395, W0AGD4)
  Mg-protoporphyrin IX 13-monomethyl ester + 3 NADPH + 3 O2 + 2 H(+) = 3,8-divinyl protochlorophyllide a + 3 NADP(+) + 5 H2O [RHEA:33235]
